DTTP biosynthesis in Bifidobacterium goeldii

Class: Pyrimidine metabolism. Proteins placed by automatic annotation (unreviewed entries).

Member: thymidylate synthase (EC 2.1.1.45). Genes: thyA (D2E25_1355, A0A430FIQ6)
  dUMP + (6R)-5,10-methylene-5,6,7,8-tetrahydrofolate = 7,8-dihydrofolate + dTMP [RHEA:12104]
